L-proline biosynthesis in Paramuricea clavata

Class: Amino-acid biosynthesis. Proteins placed by automatic annotation (unreviewed entries).

Sub-pathway: L-glutamate 5-semialdehyde from L-glutamate
Step 2 of 2: glutamate-5-semialdehyde dehydrogenase (EC 1.2.1.41); glutamate 5-kinase (EC 2.7.2.11). Genes: PACLA_8A055759 (A0A6S7H0T3)
  L-glutamate 5-semialdehyde + phosphate + NADP(+) = L-glutamyl 5-phosphate + NADPH + H(+) [RHEA:19541]
  L-glutamate + ATP = L-glutamyl 5-phosphate + ADP [RHEA:14877]

Sub-pathway: L-glutamate 5-semialdehyde from L-ornithine
Step 1 of 1: ornithine aminotransferase (EC 2.6.1.13). Genes: PACLA_8A067735 (A0A6S7H230), PACLA_8A023339 (A0A6S7I2J9)
  a 2-oxocarboxylate + L-ornithine = L-glutamate 5-semialdehyde + an L-alpha-amino acid [RHEA:13877]

Sub-pathway: L-proline from L-glutamate 5-semialdehyde
Step 1 of 1: pyrroline-5-carboxylate reductase (EC 1.5.1.2). Genes: PACLA_8A008043 (A0A6S7I9D6)
  L-proline + NAD(+) = (S)-1-pyrroline-5-carboxylate + NADH + 2 H(+) [RHEA:14105]
  L-proline + NADP(+) = (S)-1-pyrroline-5-carboxylate + NADPH + 2 H(+) [RHEA:14109]
Step 1 of 1: pyrroline-5-carboxylate reductase (EC 1.5.1.2). Genes: PACLA_8A024077 (A0A6S7J4W2)
  L-proline + NADP(+) = (S)-1-pyrroline-5-carboxylate + NADPH + 2 H(+) [RHEA:14109]
  L-proline + NAD(+) = (S)-1-pyrroline-5-carboxylate + NADH + 2 H(+) [RHEA:14105]
